Chlorocyclohexane and chlorobenzene degradation - Enterococcus thailandicus
KEGG pathway eth00361
Organism: Enterococcus thailandicus (Prokaryotes > Bacteria > Bacilli > Enterococcus)
The steps and any description are KEGG's general ones. This genome's genes are matched to them by orthology.
Class: Metabolism > Xenobiotics biodegradation and metabolism

Reactions:
* Chloroacetic acid => Glycolate. Chloroacetic acid + H2O <=> Glycolate + Hydrochloric acid (R05287, EC 3.8.1.2). Catalysed by 2-haloacid dehalogenase: CK496_00845.
* 4-Chlorocatechol => 5-Chloro-2-hydroxymuconic semialdehyde. 4-Chlorocatechol + Oxygen <=> 5-Chloro-2-hydroxymuconic semialdehyde (R05406, EC 1.13.11.2). Catalysed by catechol 2,3-dioxygenase: CK496_01530, CK496_10550.
